Base excision repair - Suttonella sp. R2A3
KEGG pathway sutr03410
Organism: Suttonella sp. R2A3 (Prokaryotes > Bacteria > other Gammaproteobacteria > Suttonella)
The steps and any description are KEGG's general ones. This genome's genes are matched to them by orthology.
Class: Genetic Information Processing > Replication and repair

## Genes
- nth (L0B52_08045): endonuclease III [K10773; EC 3.2.2.-, 4.2.99.18]
- ung (L0B52_04995): uracil-DNA glycosylase [K03648; EC 3.2.2.27]
- mutY (L0B52_05035): A/G-specific adenine glycosylase [K03575; EC 3.2.2.31]
- mutM (L0B52_01490): bifunctional DNA-formamidopyrimidine glycosylase/DNA-(apurinic or apyrimidinic site) lyase [K10563; EC 3.2.2.23, 4.2.99.18]
- L0B52_04285: hypothetical protein [K01247; EC 3.2.2.21]
- xth (L0B52_01610): exodeoxyribonuclease III [K01142; EC 3.1.11.2]
- L0B52_05885: exodeoxyribonuclease III [K01142; EC 3.1.11.2]
- polA (L0B52_07190): DNA polymerase I [K02335; EC 2.7.7.7]
- recJ (L0B52_04635): single-stranded-DNA-specific exonuclease RecJ [K07462; EC 3.1.-.-]
- ligA (L0B52_01185): NAD-dependent DNA ligase LigA [K01972; EC 6.5.1.2]
